Pathway: Naphthalene degradation - Psychromonas ingrahamii
KEGG pathway pin00626
Organism: Psychromonas ingrahamii (Prokaryotes > Bacteria > other Gammaproteobacteria > Psychromonas)
The steps and any description are KEGG's general ones. This genome's genes are matched to them by orthology.
Class: Metabolism > Xenobiotics biodegradation and metabolism

Reactions:
- 1-Hydroxymethylnaphthalene => 1-Naphthaldehyde. 1-Hydroxymethylnaphthalene + NAD+ <=> 1-Naphthaldehyde + NADH + H+ (R06917, EC 1.1.1.1). Catalysed by S-(hydroxymethyl)glutathione dehydrogenase / alcohol dehydrogenase: Ping_3530; acetaldehyde dehydrogenase / alcohol dehydrogenase: Ping_3315.
- (2-Naphthyl)methanol => 2-Naphthaldehyde. (2-Naphthyl)methanol + NAD+ <=> 2-Naphthaldehyde + NADH + H+ (R06927, EC 1.1.1.1). Catalysed by S-(hydroxymethyl)glutathione dehydrogenase / alcohol dehydrogenase: Ping_3530; acetaldehyde dehydrogenase / alcohol dehydrogenase: Ping_3315.
